1,2-propanediol degradation in Saliterribacillus persicus

Class: Polyol metabolism. Proteins placed by automatic annotation (unreviewed entries).

Member: phosphate propanoyltransferase (EC 2.3.1.222). Genes: DFR57_105114 (A0A368XV26)
  propanoyl-CoA + phosphate = propanoyl phosphate + CoA [RHEA:28046]
